L-leucine biosynthesis in Desulfoluna butyratoxydans

Class: Amino-acid biosynthesis. Proteins placed by automatic annotation (unreviewed entries).

Sub-pathway: L-leucine from 3-methyl-2-oxobutanoate
Step 1 of 4: 2-isopropylmalate synthase (EC 2.3.3.13). Genes: leuA (MSL71_31820, A0A4U8YPA8)
  3-methyl-2-oxobutanoate + acetyl-CoA + H2O = (2S)-2-isopropylmalate + CoA + H(+) [RHEA:21524]
Step 2 of 4: 3-isopropylmalate dehydratase (EC 4.2.1.33). Genes: leuC (MSL71_39000, A0A4U8YRY3)
  (2R,3S)-3-isopropylmalate = (2S)-2-isopropylmalate [RHEA:32287]
Step 3 of 4: 3-isopropylmalate dehydrogenase (EC 1.1.1.85). Genes: leuB (MSL71_32310, A0A4U8YP29)
  (2R,3S)-3-isopropylmalate + NAD(+) = 4-methyl-2-oxopentanoate + CO2 + NADH [RHEA:32271]
Step 4 of 4: branched-chain-amino-acid transaminase (EC 2.6.1.42). Genes: ilvE (MSL71_47020, A0A4U8YST3)
  L-isoleucine + 2-oxoglutarate = (S)-3-methyl-2-oxopentanoate + L-glutamate [RHEA:24801]
  L-valine + 2-oxoglutarate = 3-methyl-2-oxobutanoate + L-glutamate [RHEA:24813]
  L-leucine + 2-oxoglutarate = 4-methyl-2-oxopentanoate + L-glutamate [RHEA:18321]
Step 4 of 4: branched-chain-amino-acid transaminase (EC 2.6.1.42). Genes: MSL71_25220 (A0A4U8YLL1)
  L-valine + 2-oxoglutarate = 3-methyl-2-oxobutanoate + L-glutamate [RHEA:24813]
  L-leucine + 2-oxoglutarate = 4-methyl-2-oxopentanoate + L-glutamate [RHEA:18321]
  L-isoleucine + 2-oxoglutarate = (S)-3-methyl-2-oxopentanoate + L-glutamate [RHEA:24801]
